UTP and CTP de novo biosynthesis

Organism: Quercus lobata
Source: ValleyoakCyc enzyme list, placed on PMN pathways by enzyme name (computationally predicted pathway/genome database)

Identifier: PWY-7176
Pathway class: Pyrimidine Ribonucleotide De Novo Biosynthesis
Part of: superpathway of pyrimidine deoxyribonucleotides de novo biosynthesis; superpathway of pyrimidine ribonucleosides salvage; superpathway of pyrimidine ribonucleotides de novo biosynthesis; superpathway of pyrimidine nucleobases salvage
Linked pathways: UMP -> pyrimidine nucleobases salvage I -> UMP biosynthesis I; CTP -> pyrimidine deoxyribonucleotides de novo biosynthesis I
Evidence in the reference record: experimental

Summary (from the reference record of this pathway):
General Background Pyrimidine and purine nucleotides are found in all living organisms. They are essential components of nucleic acids, and play a crucial role in growth, development and reproduction, as well as in a large number of essential metabolic progressions such as interconversions from sugars to polysaccharides, glycoproteins and phospholipids [PMID 9576794, 12369616, 16024685, 16669783]. The de novo pyrimidine nucleotide biosynthetic pathway (see UMP biosynthesis I) converts hydrogencarbonate, L-glutamine, L-aspartate and 5-phospho-α-D-ribose 1-diphosphate (PRPP) to UMP (UMP). This pathway appears to be one of the most ancient biochemical pathways as it is evolutionary conserved in all species. UMP is subsequently converted to other pyrimidines, as described in this pathway. About This Pathway The de novo biosynthesis of pyrimidine nucleotides starts with UMP, and proceeds via UDP to UTP. CTP is only formed de novo by deamination of UTP. The first enzyme of the pathway, UMP kinase, catalyzes the phosphorylation of UMP to form UDP. The eukaryotic enzyme also catalyzes the phosphorylation of CMP to CDP, and was thus named UMP/CMP kinase [PMID 15604701]. The next enzyme in the pathway, nucleoside diphosphate kinase (NDK), catalyzes a reaction in which the terminal phosphate of a nucleoside-triphosphate is transferred to a nucleoside-diphosphate - in this case, the transfer of a phosphate from the purine ATP to the pyrimidine UDP, forming UTP. The enzyme has a broad substrate specificity, and is involved in the biosynthesis of several nucleoside-triphosphates, including formation of CTP from CDP. In the plant Arabidopsis thaliana the enzyme is encoded by a small gene family and has been demonstrated to mediate polar auxin transport [PMID 15927941] and interact with other proteins conferring stress tolerance [PMID 12506203]. Interconversion between thymidine and cytidine nucleotides is made possible by the glutamine (or ammonia)-dependent enzyme CTP synthase.

Steps:
1. ATP + UMP => ADP + UDP (EC 2.7.4.22, 2.7.4.14; RXN-12002)
   enzyme: UMP kinase, encoded by QL04P025819, QL04P040616, QL04P040659, QL07P040902, QL09P019158
2. ATP + UDP => ADP + UTP (EC 2.7.4.6; UDPKIN-RXN)
   no enzyme is linked to this step in the database
3. ATP + UTP + L-glutamine + H2O => 2 H+ + ADP + phosphate + CTP + L-glutamate (EC 6.3.4.2; CTPSYN-RXN)
   enzyme: CTP synthetase, encoded by QL04P096619, QL11P010275, QL11P010550, QL12P028956

Genes (9): QL04P025819, QL04P040616, QL04P040659, QL07P040902, QL09P019158, EMB2742, QL11P010275, QL11P010550, QL12P028956
